One subsystem of Zymoseptoria_brevis_gca_000966595.ASM96659v1-M-810.5470989024957 (icakin/zt-temperature-prothioconazole), a genome-scale metabolic model of Zymoseptoria brevis: 20 reactions and 20 genes.
The model file names no subsystems; reactions are grouped by the subsystem or pathway that their identifiers have in BiGG, VMH, KEGG or MetaCyc, so a group may be only a fragment of its pathway.

- acetaldehyde + H2O + NAD(1-) → acetate + 2 H+ + NADH(2-) in the mitochondrion. Acetaldehyde:NAD+ oxidoreductase (1.2.1.3|1.2.1.5), encoded by KJY01957 or KJX97185 or KJX94385 or KJX95724.
- acetaldehyde + H2O + NADP(3-) → acetate + 2 H+ + NADPH(4-) in the cytosol. Acetaldehyde:NADP+ oxidoreductase(1.2.1.4|1.2.1.5|1.2.1.-), encoded by KJY01957 or KJX97185 or KJX94385 or KJX95724.
- acetate + ATP(4-) + coenzyme A(4-) → acetyl-CoA(4-) + AMP(2-) + diphosphate(3-) in the cytosol. Acetate:CoA ligase (AMP-forming) (6.2.1.1), encoded by KJX94893.
- acetaldehyde + H2O + NADP(3-) → acetate + 2 H+ + NADPH(4-) in the mitochondrion. Acetaldehyde:NADP+ oxidoreductase(1.2.1.4|1.2.1.5|1.2.1.-), encoded by KJY01957 or KJX97185 or KJX94385 or KJX95724.
- acetaldehyde + H+ + NADH(2-) ⇌ ethanol + NAD(1-) in the cytosol. ethanol:NAD+ oxidoreductase (1.1.1.1|1.1.1.71), encoded by KJX93596 or KJX94940.
- D-glyceraldehyde 3-phosphate(2-) + NAD(1-) + phosphate → 3-phosphonato-D-glyceroyl phosphate(4-) + H+ + NADH(2-) in the cytosol. D-glyceraldehyde-3-phosphate:NAD+ oxidoreductase (phosphorylating) (1.2.1.12|1.2.1.59), encoded by KJY01224.
- 3-phosphonato-D-glyceroyl phosphate(4-) + ADP(3-) ⇌ 3-phosphonato-D-glycerate(3-) + ATP(4-) in the cytosol. ATP:3-phospho-D-glycerate 1-phosphotransferase (2.7.2.3), encoded by KJX96690.
- 3-phosphonato-D-glycerate(3-) ⇌ 2-phosphonato-D-glycerate(3-) in the cytosol. D-phosphoglycerate 2.3-phosphomutase (5.4.2.11|5.4.2.12), encoded by KJY00284.
- 2-phosphonato-D-glycerate(3-) ⇌ H2O + phosphonatoenolpyruvate in the cytosol. 2-phospho-D-glycerate hydro-lyase (phosphoenolpyruvate-forming) (4.2.1.11), encoded by KJY01506.
- ADP(3-) + H+ + phosphonatoenolpyruvate → ATP(4-) + pyruvate in the cytosol. ATP:pyruvate 2-O-phosphotransferase (2.7.1.40), encoded by KJY02331.
- ATP(4-) + alpha-D-glucose → ADP(3-) + alpha-D-glucose 6-phosphate(2-) + H+ in the cytosol. ATP:D-glucose 6-phosphotransferase (2.7.1.1|2.7.1.2), encoded by KJX98596.
- alpha-D-glucose 6-phosphate(2-) ⇌ beta-D-fructofuranose 6-phosphate(2-) in the cytosol. D-Glucose 6-phosphate ketol-isomerase (5.3.1.9), encoded by KJX97411.
- ATP(4-) + beta-D-fructofuranose 6-phosphate(2-) → ADP(3-) + beta-D-fructofuranose 1,6-bisphosphate(4-) + H+ in the cytosol. ATP:D-fructose-6-phosphate 1-phosphotransferase (2.7.1.11), encoded by KJX94440.
- beta-D-fructofuranose 1,6-bisphosphate(4-) + H2O → beta-D-fructofuranose 6-phosphate(2-) + phosphate in the cytosol. D-Fructose 1.6-bisphosphate 1-phosphohydrolase (3.1.3.11), encoded by KJX93950.
- beta-D-fructofuranose 1,6-bisphosphate(4-) ⇌ glycerone phosphate + D-glyceraldehyde 3-phosphate(2-) in the cytosol. D-fructose-1.6-bisphosphate D-glyceraldehyde-3-phosphate-lyase (glycerone-phosphate-forming) (4.1.2.13), encoded by KJY01647.
- glycerone phosphate ⇌ D-glyceraldehyde 3-phosphate(2-) in the cytosol. D-glyceraldehyde-3-phosphate aldose-ketose-isomerase (5.3.1.1), encoded by KJX96014.
- alpha-D-glucose 6-phosphate(2-) ⇌ alpha-D-glucose 1-phosphate(2-) in the cytosol. D-Glucose 1-phosphate 1.6-phosphomutase (5.4.2.2|5.4.2.5), encoded by KJX92348.
- ATP(4-) + oxaloacetate(2-) → ADP(3-) + CO2 + phosphonatoenolpyruvate in the cytosol. ATP:oxaloacetate carboxy-lyase (transphosphorylating phosphoenolpyruvate-forming) (4.1.1.49), encoded by KJY01006.
- ATP(4-) + coenzyme A(4-) + pentanoate → AMP(2-) + diphosphate(3-) + pentanoyl-CoA(4-) in the cytosol. short-chain-fatty-acid---CoA ligase (EC 6.2.1.1), encoded by KJX94893.
- acetaldehyde + H2O + NAD(1-) → acetate + 2 H+ + NADH(2-) in the cytosol. Acetaldehyde:NAD+ oxidoreductase (1.2.1.3|1.2.1.5), encoded by KJY01957 or KJX97185 or KJX94385 or KJX95724.

Subsystem: Glycolysis / Gluconeogenesis